Pyruvate metabolism - Geothrix sp. PMB-07
KEGG pathway gep00620
Organism: Geothrix sp. PMB-07 (Prokaryotes > Bacteria > Acidobacteriota > Geothrix)
The steps and any description are KEGG's general ones. This genome's genes are matched to them by orthology.
Only part of this genome's gene assignments is listed here.
Class: Metabolism > Carbohydrate metabolism

Pyruvate oxidation, pyruvate => acetyl-CoA (module M00307, complete in this genome)
(1) Pyruvate + Thiamin diphosphate => 2-(alpha-Hydroxyethyl)thiamine diphosphate. Reaction R00014.
(2) 2-(alpha-Hydroxyethyl)thiamine diphosphate + Enzyme N6-(lipoyl)lysine => [Dihydrolipoyllysine-residue acetyltransferase] S-acetyldihydrolipoyllysine + Thiamin diphosphate. Reaction R03270.
(3) [Dihydrolipoyllysine-residue acetyltransferase] S-acetyldihydrolipoyllysine <=> Acetyl-CoA + Enzyme N6-(dihydrolipoyl)lysine. Reaction R02569.
- Alternative to steps 1-3: Pyruvate => Acetyl-CoA. Pyruvate + CoA + NAD+ <=> Acetyl-CoA + CO2 + NADH + H+ (R00209, EC 1.2.1.104). Catalysed by dihydrolipoyl dehydrogenase: lpdA (Q9293_17220). Alternatively: 2 Reduced ferredoxin + Acetyl-CoA + CO2 + 2 H+ <=> 2 Oxidized ferredoxin + Pyruvate + CoA (R01196, EC 1.2.7.1, 1.2.7.11). Catalysed by 2-oxoglutarate/2-oxoacid ferredoxin oxidoreductase subunit alpha: Q9293_06775, Q9293_12630; 2-oxoglutarate/2-oxoacid ferredoxin oxidoreductase subunit beta: Q9293_06770, Q9293_12625; pyruvate-ferredoxin/flavodoxin oxidoreductase: nifJ (Q9293_01855). Alternatively: Pyruvate + CoA + Oxidized flavodoxin <=> Acetyl-CoA + CO2 + Reduced flavodoxin (R10866, EC 1.2.8.1). Catalysed by pyruvate-ferredoxin/flavodoxin oxidoreductase: nifJ.
(4) Enzyme N6-(dihydrolipoyl)lysine <=> Enzyme N6-(lipoyl)lysine. Enzyme N6-(dihydrolipoyl)lysine + NAD+ <=> Enzyme N6-(lipoyl)lysine + NADH + H+ (R07618, EC 1.8.1.4). Catalysed by dihydrolipoyl dehydrogenase: lpdA.

Phosphate acetyltransferase-acetate kinase pathway, acetyl-CoA => acetate (module M00579, complete in this genome)
(1) Acetyl-CoA <=> Acetyl phosphate. Acetyl-CoA + Orthophosphate <=> CoA + Acetyl phosphate (R00230, EC 2.3.1.8). Catalysed by phosphate acetyltransferase: pta (Q9293_08275).
(2) Acetyl phosphate <=> Acetate. ATP + Acetate <=> ADP + Acetyl phosphate (R00315, EC 2.7.2.1). Catalysed by acetate kinase: Q9293_10035.

CAM (Crassulacean acid metabolism), dark (module M00168, complete in this genome)
(1) Phosphoenolpyruvate + CO2 => Oxaloacetate. Orthophosphate + Oxaloacetate <=> H2O + Phosphoenolpyruvate + CO2 (R00345, EC 4.1.1.31). Catalysed by phosphoenolpyruvate carboxylase: ppc (Q9293_07015).
(2) Oxaloacetate <=> (S)-Malate. (S)-Malate + NAD+ <=> Oxaloacetate + NADH + H+ (R00342, EC 1.1.1.37). Catalysed by malate dehydrogenase: Q9293_09600.

Further reactions
- Pyruvate <=> Phosphoenolpyruvate. ATP + Pyruvate + Orthophosphate <=> AMP + Phosphoenolpyruvate + Diphosphate (R00206, EC 2.7.9.1). Catalysed by pyruvate, orthophosphate dikinase: ppdK (Q9293_06275).
- Phosphoenolpyruvate => Pyruvate. ATP + Pyruvate <=> ADP + Phosphoenolpyruvate (R00200, EC 2.7.1.40). Catalysed by pyruvate kinase: pyk (Q9293_09840).
- Acetate <=> Acetyl adenylate. ATP + Acetate <=> Diphosphate + Acetyl adenylate (R00316, EC 6.2.1.1). Catalysed by acetyl-CoA synthetase: acs (Q9293_04625), acs (Q9293_17265).
- Acetyl adenylate <=> Acetyl-CoA. Acetyl adenylate + CoA <=> AMP + Acetyl-CoA (R00236, EC 6.2.1.1). Catalysed by acetyl-CoA synthetase: acs.
- Acetyl-CoA => Acetoacetyl-CoA. 2 Acetyl-CoA <=> CoA + Acetoacetyl-CoA (R00238, EC 2.3.1.9). Catalysed by acetyl-CoA C-acetyltransferase: Q9293_07345, Q9293_10490, Q9293_15675.
- Acetyl-CoA => (S)-Malate. (S)-Malate + CoA <=> Acetyl-CoA + H2O + Glyoxylate (R00472, EC 2.3.3.9). Catalysed by malate synthase: Q9293_12535.
- Acetyl-CoA => Malonyl-CoA. ATP + Acetyl-CoA + HCO3- <=> ADP + Orthophosphate + Malonyl-CoA (R00742, EC 6.4.1.2). Catalysed by acetyl-CoA carboxylase, biotin carboxylase subunit: accC (Q9293_04540), accC (Q9293_08020); acetyl-CoA carboxylase carboxyl transferase subunit beta: accD (Q9293_00510).
- Acetyl-CoA => alpha-Isopropylmalate. alpha-Isopropylmalate + CoA <=> Acetyl-CoA + 3-Methyl-2-oxobutanoic acid + H2O (R01213, EC 2.3.3.13). Catalysed by 2-isopropylmalate synthase: Q9293_10855.
- (R)-Lactate => Pyruvate. (R)-Lactate + Acceptor <=> Pyruvate + Reduced acceptor (R00297, EC 1.1.99.6). Catalysed by D-lactate dehydrogenase: Q9293_09175.
- Phosphoenolpyruvate => Pyruvate. Nucleoside triphosphate + Pyruvate <=> NDP + Phosphoenolpyruvate (R02320, EC 2.7.1.40). Catalysed by pyruvate kinase: pyk.
- Oxaloacetate <=> Phosphoenolpyruvate. GTP + Oxaloacetate <=> GDP + Phosphoenolpyruvate + CO2 (R00431, EC 4.1.1.32). Catalysed by phosphoenolpyruvate carboxykinase (GTP): Q9293_03565.
- Oxaloacetate <=> Phosphoenolpyruvate. ITP + Oxaloacetate <=> IDP + Phosphoenolpyruvate + CO2 (R00726, EC 4.1.1.32). Catalysed by phosphoenolpyruvate carboxykinase (GTP): Q9293_03565.
- (S)-Malate <=> Fumarate. (S)-Malate <=> Fumarate + H2O (R01082, EC 4.2.1.2). Catalysed by fumarate hydratase subunit alpha: Q9293_06190; fumarate hydratase subunit beta: Q9293_06195.
- Fumarate => Succinate. Succinate + 2 Ferricytochrome c <=> Fumarate + 2 Ferrocytochrome c (R13137, EC 1.3.2.4). Catalysed by fumarate reductase (cytochrome): Q9293_09155.
- Ethanol <=> Acetaldehyde. Ethanol + NADP+ <=> Acetaldehyde + NADPH + H+ (R00746, EC 1.1.1.2). Catalysed by alcohol dehydrogenase (NADP+): Q9293_08955.
- Acetaldehyde <=> Acetate. Acetaldehyde + NAD+ + H2O <=> Acetate + NADH + H+ (R00710, EC 1.2.1.3). Catalysed by aldehyde dehydrogenase (NAD+): Q9293_08840.

Modules complete in this genome
- Phosphate acetyltransferase-acetate kinase pathway, acetyl-CoA => acetate (M00579)
- CAM (Crassulacean acid metabolism), dark (M00168)
- Pyruvate oxidation, pyruvate => acetyl-CoA (M00307)
- CAM (Crassulacean acid metabolism), light (M00169)
